A KEGG organism pathway
Organism: Providencia heimbachae (Prokaryotes > Bacteria > Enterobacteria > Providencia)
Genes are placed on KEGG's reference pathway by orthology. The organism may not use every step.

## Reaction sequence 1
1. L-Aspartate => 4-Phospho-L-aspartate. ATP + L-Aspartate <=> ADP + 4-Phospho-L-aspartate (R00480, EC 2.7.2.4). Catalysed by aspartate kinase: lysC (NCTC12003_00438); bifunctional aspartokinase / homoserine dehydrogenase 1: thrA (NCTC12003_00664); bifunctional aspartokinase / homoserine dehydrogenase 2: metL (NCTC12003_03838).
2. 4-Phospho-L-aspartate => L-Aspartate 4-semialdehyde. L-Aspartate 4-semialdehyde + Orthophosphate + NADP+ <=> 4-Phospho-L-aspartate + NADPH + H+ (R02291, EC 1.2.1.11). Catalysed by aspartate-semialdehyde dehydrogenase: asd (NCTC12003_00007).
3. L-Aspartate 4-semialdehyde <=> L-Homoserine. L-Homoserine + NAD+ <=> L-Aspartate 4-semialdehyde + NADH + H+ (R01773, EC 1.1.1.3). Catalysed by bifunctional aspartokinase / homoserine dehydrogenase 1: thrA; bifunctional aspartokinase / homoserine dehydrogenase 2: metL. Alternatively: L-Homoserine + NADP+ <=> L-Aspartate 4-semialdehyde + NADPH + H+ (R01775, EC 1.1.1.3). Catalysed by bifunctional aspartokinase / homoserine dehydrogenase 1: thrA; bifunctional aspartokinase / homoserine dehydrogenase 2: metL.
4. L-Homoserine => O-Phospho-L-homoserine. ATP + L-Homoserine <=> ADP + O-Phospho-L-homoserine (R01771, EC 2.7.1.39). Catalysed by homoserine kinase: thrB (NCTC12003_00665).
5. O-Phospho-L-homoserine => L-Threonine. O-Phospho-L-homoserine + H2O <=> L-Threonine + Orthophosphate (R01466, EC 4.2.3.1). Catalysed by threonine synthase: thrC (NCTC12003_00666).

## Reaction sequence 2
1. 3-Phospho-D-glycerate <=> 3-Phosphonooxypyruvate. 3-Phospho-D-glycerate + NAD+ <=> 3-Phosphonooxypyruvate + NADH + H+ (R01513, EC 1.1.1.95). Catalysed by D-3-phosphoglycerate dehydrogenase / 2-oxoglutarate reductase: serA (NCTC12003_01285).
2. 3-Phosphonooxypyruvate <=> O-Phospho-L-serine. O-Phospho-L-serine + 2-Oxoglutarate <=> 3-Phosphonooxypyruvate + L-Glutamate (R04173, EC 2.6.1.52). Catalysed by phosphoserine aminotransferase: serC (NCTC12003_02756).
3. O-Phospho-L-serine => L-Serine. O-Phospho-L-serine + H2O <=> L-Serine + Orthophosphate (R00582, EC 3.1.3.3). Catalysed by phosphoserine phosphatase: serB (NCTC12003_00649).

## Reaction sequence 3
1. Choline => Betaine aldehyde. Choline + Acceptor <=> Betaine aldehyde + Reduced acceptor (R01025, EC 1.1.99.1). Catalysed by choline dehydrogenase: betA (NCTC12003_02529).
2. Betaine aldehyde => Betaine. Betaine aldehyde + NAD+ + H2O <=> Betaine + NADH + 2 H+ (R02565, EC 1.2.1.8). Catalysed by betaine-aldehyde dehydrogenase: betB_2 (NCTC12003_02530). Alternatively: Betaine aldehyde + NADP+ + H2O <=> Betaine + NADPH + 2 H+ (R02566, EC 1.2.1.8). Catalysed by betaine-aldehyde dehydrogenase: betB_2.

## Reaction sequence 4
1. Glycine + Lipoylprotein <=> [Protein]-S8-aminomethyldihydrolipoyllysine + CO2 (R03425, EC 1.4.4.2). Catalysed by glycine cleavage system P protein (glycine dehydrogenase): gcvP (NCTC12003_01295).
2. [Protein]-S8-aminomethyldihydrolipoyllysine + Tetrahydrofolate <=> Dihydrolipoylprotein + 5,10-Methylenetetrahydrofolate + Ammonia (R04125, EC 2.1.2.10). Catalysed by glycine cleavage system T protein (aminomethyltransferase): gcvT (NCTC12003_01293).
3. Dihydrolipoylprotein => Lipoylprotein. Dihydrolipoylprotein + NAD+ <=> Lipoylprotein + NADH + H+ (R03815, EC 1.8.1.4). Catalysed by dihydrolipoyl dehydrogenase: lpdA (NCTC12003_01269).
4. From the substrate of step 2: Glycine + Tetrahydrofolate => Ammonia + 5,10-Methylenetetrahydrofolate. Glycine + Tetrahydrofolate + NAD+ <=> 5,10-Methylenetetrahydrofolate + Ammonia + CO2 + NADH + H+ (R01221, EC 1.4.1.27). Catalysed by glycine cleavage system P protein (glycine dehydrogenase): gcvP; dihydrolipoyl dehydrogenase: lpdA; glycine cleavage system T protein (aminomethyltransferase): gcvT; glycine cleavage system H protein: gcvH (NCTC12003_01294).

## Further reactions
* Glycine <=> L-Serine. 5,10-Methylenetetrahydrofolate + Glycine + H2O <=> Tetrahydrofolate + L-Serine (R00945, EC 2.1.2.1). Catalysed by glycine hydroxymethyltransferase: glyA (NCTC12003_01435).
* L-Serine => Pyruvate. L-Serine <=> Pyruvate + Ammonia (R00220, EC 4.3.1.17, 4.3.1.19). Catalysed by L-serine dehydratase: sdaA (NCTC12003_01846), sdaB (NCTC12003_02817); threonine dehydratase: ilvA (NCTC12003_03747).
* L-Threonine <=> Glycine. L-Threonine <=> Glycine + Acetaldehyde (R00751, EC 4.1.2.48). Catalysed by threonine aldolase: ltaE (NCTC12003_02043).
* Glycine <=> L-2-Amino-3-oxobutanoic acid. Acetyl-CoA + Glycine <=> CoA + L-2-Amino-3-oxobutanoic acid (R00371, EC 2.3.1.29). Catalysed by glycine C-acetyltransferase: kbl (NCTC12003_03902).
* Glycine <=> L-Allothreonine. L-Allothreonine <=> Glycine + Acetaldehyde (R06171, EC 4.1.2.48). Catalysed by threonine aldolase: ltaE.
* L-Allothreonine => L-2-Amino-3-oxobutanoic acid. L-Allothreonine + NADP+ <=> L-2-Amino-3-oxobutanoic acid + NADPH + H+ (R10851, EC 1.1.1.381). Catalysed by 3-hydroxy acid dehydrogenase / malonic semialdehyde reductase: ydfG (NCTC12003_01968).
* L-Threonine => 2-Oxobutanoate. L-Threonine <=> 2-Oxobutanoate + Ammonia (R00996, EC 4.3.1.19). Catalysed by threonine dehydratase: ilvA.
* L-Threonine => L-2-Amino-3-oxobutanoic acid. L-Threonine + NAD+ <=> L-2-Amino-3-oxobutanoic acid + NADH + H+ (R01465, EC 1.1.1.103). Catalysed by threonine 3-dehydrogenase: tdh_3 (NCTC12003_03901).
* L-Serine <=> D-Serine (R00589, EC 5.1.1.10). Catalysed by amino-acid racemase: ygeA (NCTC12003_02254); amino-acid racemase: alr_2 (NCTC12003_01837).
* D-Serine <=> Pyruvate. D-Serine <=> Pyruvate + Ammonia (R00221, EC 4.3.1.18). Catalysed by D-serine dehydratase: dsdA (NCTC12003_03480).
* L-Serine => Phosphatidylserine. CDP-diacylglycerol + L-Serine <=> CMP + Phosphatidylserine (R01800, EC 2.7.8.8). Catalysed by CDP-diacylglycerol---serine O-phosphatidyltransferase: pssA (NCTC12003_03016).
* L-Serine => L-Tryptophan. L-Serine + Indoleglycerol phosphate <=> L-Tryptophan + D-Glyceraldehyde 3-phosphate + H2O (R02722, EC 4.2.1.20). Catalysed by tryptophan synthase alpha chain: trpA (NCTC12003_01915); tryptophan synthase beta chain: trpB (NCTC12003_01916).
* D-Glycerate <=> Hydroxypyruvate. D-Glycerate + NAD+ <=> Hydroxypyruvate + NADH + H+ (R01388, EC 1.1.1.29, 1.1.1.81). Catalysed by glycerate dehydrogenase: hprA (NCTC12003_03525); glyoxylate/hydroxypyruvate/2-ketogluconate reductase: ghrB (NCTC12003_03476); glyoxylate/hydroxypyruvate reductase: ghrA (NCTC12003_02196).
* D-Glycerate <=> Hydroxypyruvate. D-Glycerate + NADP+ <=> Hydroxypyruvate + NADPH + H+ (R01392, EC 1.1.1.79, 1.1.1.81). Catalysed by glyoxylate/hydroxypyruvate/2-ketogluconate reductase: ghrB; glyoxylate/hydroxypyruvate reductase: ghrA.
* D-Glycerate => 2-Phospho-D-glycerate. D-Glycerate + ATP <=> 2-Phospho-D-glycerate + ADP (R08572, EC 2.7.1.165). Catalysed by glycerate 2-kinase: glxK_1 (NCTC12003_03326), glxK_2 (NCTC12003_03520).
* 2-Phospho-D-glycerate <=> 3-Phospho-D-glycerate (R01518, EC 5.4.2.11). Catalysed by 2,3-bisphosphoglycerate-dependent phosphoglycerate mutase: gpmA (NCTC12003_02910); 2,3-bisphosphoglycerate-dependent phosphoglycerate mutase: cobC (NCTC12003_00658).

## Compounds on the reference map, across all species
CO2; Ammonia; Pyruvate; Glycine; Glyoxylate; L-Aspartate; L-Serine; L-Tryptophan; L-Cysteine; Tetrahydrofolate; 2-Oxobutanoate; Choline; 5,10-Methylenetetrahydrofolate; Hydroxypyruvate; L-Threonine; 3-Phospho-D-glycerate; Sarcosine; D-Glycerate; L-Homoserine; Creatine; 5-Aminolevulinate; L-Aspartate 4-semialdehyde; Methylglyoxal; Betaine aldehyde; Guanidinoacetate; 2-Phospho-D-glycerate; Betaine; D-Serine; 1,3-Diaminopropane; O-Phospho-L-serine; N,N-Dimethylglycine; O-Phospho-L-homoserine; [Protein]-S8-aminomethyldihydrolipoyllysine; Aminoacetone; Lipoylprotein; L-Cystathionine; Phosphatidylserine; Dihydrolipoylprotein; 4-Phospho-L-aspartate; (R)-1-Aminopropan-2-ol; 3-Phosphonooxypyruvate; L-2,4-Diaminobutanoate; L-2-Amino-3-oxobutanoic acid; L-Allothreonine; Ectoine; N(gamma)-Acetyldiaminobutyrate; 5-Hydroxyectoine; N(alpha)-Acetyl-L-2,4-diaminobutyrate; (2S,3S)-2-Acetamido-3-hydroxy-4-aminobutyrate; 4-Amino-L-allothreonine

The pathway described above: Glycine, serine and threonine metabolism - Providencia heimbachae
KEGG pathway phei00260
Class: Metabolism > Amino acid metabolism

Serine is derived from 3-phospho-D-glycerate, an intermediate of glycolysis, and glycine is derived from serine. Threonine is an essential amino acid, which animals cannot synthesize. In bacteria and plants, threonine is derived from aspartate.

## Modules complete in this genome
* Serine biosynthesis, glycerate-3P => serine (M00020)
* Threonine biosynthesis, aspartate => homoserine => threonine (M00018)
* Betaine biosynthesis, choline => betaine (M00555)
* Glycine cleavage system (M00621)

## Related pathways
* Glycolysis / Gluconeogenesis; Citrate cycle (TCA cycle); Purine metabolism; Alanine, aspartate and glutamate metabolism; Cysteine and methionine metabolism; Valine, leucine and isoleucine biosynthesis; Lysine biosynthesis; Arginine and proline metabolism; Cyanoamino acid metabolism; D-Amino acid metabolism; Glycerophospholipid metabolism; Pyruvate metabolism; Glyoxylate and dicarboxylate metabolism; Propanoate metabolism; Methane metabolism; Porphyrin metabolism; Sulfur metabolism
